Vancomycin resistance - Klebsiella terrigena
KEGG pathway rtg01502
Organism: Klebsiella terrigena (Prokaryotes > Bacteria > Enterobacteria > Klebsiella)
The steps and any description are KEGG's general ones. This genome's genes are matched to them by orthology.
Class: Human Diseases > Drug resistance: antimicrobial

Genes:
ddlA (NCTC13098_05877): D-alanine--D-alanine ligase
ddlB (NCTC13098_06202): D-alanine--D-alanine ligase
dadX (NCTC13098_02831): Alanine racemase, catabolic [K01775; EC 5.1.1.1]
alr (NCTC13098_06845): Alanine racemase, biosynthetic [K01775; EC 5.1.1.1]
murF_2 (NCTC13098_06209): UDP-N-acetylmuramoyl-tripeptide--D-alanyl-D-alanine ligase [K01929; EC 6.3.2.10]
mraY (NCTC13098_06207): Phospho-N-acetylmuramoyl-pentapeptide-transferase [K01000; EC 2.7.8.13]
murG (NCTC13098_06204): UDP-N-acetylglucosamine--N-acetylmuramyl-(pentapeptide) pyrophosphoryl-undecaprenol N-acetylglucosamine transferase [K02563; EC 2.4.1.227]
